Myo-inositol degradation into D-glucuronate in Medicago truncatula

Class: Polyol metabolism. Proteins placed by automatic annotation (unreviewed entries).

Sub-pathway: D-glucuronate from myo-inositol
Step 1 of 1: inositol oxygenase (EC 1.13.99.1). Genes: B7FHP5, MTR_8g102150 (G7LJN9), I3SJJ7, I3TA14, MTR_8g015220 (A0A072TLF4)
  myo-inositol + O2 = D-glucuronate + H2O + H(+) [RHEA:23696]
